GDP-alpha-D-mannose biosynthesis in Echeneis naucrates

Class: Nucleotide-sugar biosynthesis. Proteins placed by automatic annotation (unreviewed entries).

Sub-pathway: alpha-D-mannose 1-phosphate from D-fructose 6-phosphate
Step 1 of 2: mannose-6-phosphate isomerase (EC 5.3.1.8). Genes: mpi (A0A665ULI6)
  D-mannose 6-phosphate = D-fructose 6-phosphate [RHEA:12356]
Step 2 of 2: phosphomannomutase (EC 5.4.2.8). Genes: pmm2 (A0A665W4D1), pmm1 (A0A665WBX3)
  alpha-D-mannose 1-phosphate = D-mannose 6-phosphate [RHEA:11140]

Not placed at a step:
Other members. Genes: gmppb (A0A665VKX3)
